Development of root hair

Organism: Aegilops tauschii
Source: Plant Reactome R-ATA-9639861; GO: root hair cell development (GO:0080147)

Inferred computationally, by protein orthology, from the curated rice pathway; names of forms and residue numbers follow that pathway's proteins.

Part of: Root structure development

Steps (the source gives no order):

Reaction 1: Expression of XXT1
Outputs: AET4Gv20492900
Takes place in: cell wall

Reaction 2: Expression of CSLD1
Outputs: AET1Gv20508400
Takes place in: plasma membrane

Reaction 3: Expression of EXPA17
Outputs: AET7Gv20039700
Takes place in: cell wall

Reaction 4: Expression of FH1
Outputs: AET3Gv20885800
Takes place in: plasma membrane

Reaction 5: Expression of SNDP1
Outputs: LOC109773316
Takes place in: plasma membrane

Reaction 6: Expression of AUX1
Outputs: AET3Gv20827000
Takes place in: plasma membrane

Reaction 7: Expression of NOX3
Outputs: LOC109745585
Takes place in: plasma membrane

Reaction 8: Expression of ABIL2
Outputs: AET1Gv21039300
Takes place in: cytosol

Reaction 9: Expression of SAPK10
Outputs: AET4Gv20165300
Takes place in: cytosol

Participating genes (9): AET1Gv20508400, AET1Gv21039300, AET3Gv20827000, AET3Gv20885800, AET4Gv20165300, AET4Gv20492900, AET7Gv20039700, LOC109745585, LOC109773316